Clusters of the STRING functional association network
Organism: Aspergillus sclerotialis

Alcohol dehydrogenase (NAD+) activity, and Ethanol metabolic process: PHISCL_11295 (Aldehyde dehydrogenase); PHISCL_11233 (Maleylacetate reductase); PHISCL_09721 (S-(hydroxymethyl)glutathione dehydrogenase); PHISCL_09058 (Transcription factor); PHISCL_09266 (Alcohol dehydrogenase); PHISCL_07232 (Alcohol dehydrogenase); PHISCL_07236 (Alcohol dehydrogenase); PHISCL_06560 (Aldehyde dehydrogenase); PHISCL_05952 (Pyruvate decarboxylase); PHISCL_05816 (Zinc-binding dehydrogenase); PHISCL_06328 (Maleylacetate reductase); PHISCL_06218 (Pyruvate decarboxylase); PHISCL_07442 (Pyruvate decarboxylase); PHISCL_09059 (Sulfonate biosynthesis enzyme); PHISCL_02852 (Alcohol dehydrogenase); PHISCL_02270 (Alcohol dehydrogenase); PHISCL_02128 (Peroxin 20); PHISCL_01789 (Uncharacterized protein); PHISCL_06191 (Alcohol dehydrogenase); PHISCL_01869 (Alcohol dehydrogenase); PHISCL_02602 (Alcohol dehydrogenase GroES-like domain protein); PHISCL_00633 (Alcohol dehydrogenase); PHISCL_00495 (Alcohol dehydrogenase); PHISCL_00342 (Alcohol dehydrogenase); PHISCL_00007 (Alcohol dehydrogenase); PHISCL_02599 (Uncharacterized protein); PHISCL_04626 (Uncharacterized protein); PHISCL_00022 (Alcohol dehydrogenase); PHISCL_00497 (Alcohol dehydrogenase GroES-like domain protein); PHISCL_02586 (Alcohol dehydrogenase GroES-like domain protein); PHISCL_01380 (Alcohol dehydrogenase); PHISCL_00498 (Alcohol dehydrogenase GroES-like domain protein)
Alcohol dehydrogenase (NAD+) activity, and Pyruvate decarboxylase/indolepyruvate decarboxylase-like: PHISCL_11295 (Aldehyde dehydrogenase); PHISCL_11233 (Maleylacetate reductase); PHISCL_09721 (S-(hydroxymethyl)glutathione dehydrogenase); PHISCL_09058 (Transcription factor); PHISCL_09266 (Alcohol dehydrogenase); PHISCL_07232 (Alcohol dehydrogenase); PHISCL_07236 (Alcohol dehydrogenase); PHISCL_06560 (Aldehyde dehydrogenase); PHISCL_05952 (Pyruvate decarboxylase); PHISCL_05816 (Zinc-binding dehydrogenase); PHISCL_06328 (Maleylacetate reductase); PHISCL_06218 (Pyruvate decarboxylase); PHISCL_07442 (Pyruvate decarboxylase); PHISCL_09059 (Sulfonate biosynthesis enzyme); PHISCL_02852 (Alcohol dehydrogenase); PHISCL_02270 (Alcohol dehydrogenase); PHISCL_02128 (Peroxin 20); PHISCL_01789 (Uncharacterized protein); PHISCL_02602 (Alcohol dehydrogenase GroES-like domain protein); PHISCL_00633 (Alcohol dehydrogenase); PHISCL_00342 (Alcohol dehydrogenase); PHISCL_04626 (Uncharacterized protein); PHISCL_00022 (Alcohol dehydrogenase); PHISCL_00497 (Alcohol dehydrogenase GroES-like domain protein); PHISCL_02586 (Alcohol dehydrogenase GroES-like domain protein); PHISCL_01380 (Alcohol dehydrogenase); PHISCL_00498 (Alcohol dehydrogenase GroES-like domain protein)
Alcohol dehydrogenase (NAD+) activity, and Pyruvate decarboxylase/indolepyruvate decarboxylase-like: PHISCL_11295 (Aldehyde dehydrogenase); PHISCL_09721 (S-(hydroxymethyl)glutathione dehydrogenase); PHISCL_09058 (Transcription factor); PHISCL_09266 (Alcohol dehydrogenase); PHISCL_07232 (Alcohol dehydrogenase); PHISCL_07236 (Alcohol dehydrogenase); PHISCL_06560 (Aldehyde dehydrogenase); PHISCL_05952 (Pyruvate decarboxylase); PHISCL_05816 (Zinc-binding dehydrogenase); PHISCL_06328 (Maleylacetate reductase); PHISCL_06218 (Pyruvate decarboxylase); PHISCL_07442 (Pyruvate decarboxylase); PHISCL_09059 (Sulfonate biosynthesis enzyme); PHISCL_02852 (Alcohol dehydrogenase); PHISCL_02270 (Alcohol dehydrogenase); PHISCL_02128 (Peroxin 20); PHISCL_02602 (Alcohol dehydrogenase GroES-like domain protein); PHISCL_00633 (Alcohol dehydrogenase); PHISCL_00342 (Alcohol dehydrogenase); PHISCL_00022 (Alcohol dehydrogenase); PHISCL_01380 (Alcohol dehydrogenase)
Fermentation, and Alcohol dehydrogenase, zinc-type, conserved site: PHISCL_11295 (Aldehyde dehydrogenase); PHISCL_09721 (S-(hydroxymethyl)glutathione dehydrogenase); PHISCL_09266 (Alcohol dehydrogenase); PHISCL_07232 (Alcohol dehydrogenase); PHISCL_07236 (Alcohol dehydrogenase); PHISCL_06560 (Aldehyde dehydrogenase); PHISCL_05952 (Pyruvate decarboxylase); PHISCL_06218 (Pyruvate decarboxylase); PHISCL_07442 (Pyruvate decarboxylase); PHISCL_02852 (Alcohol dehydrogenase); PHISCL_02602 (Alcohol dehydrogenase GroES-like domain protein); PHISCL_00633 (Alcohol dehydrogenase); PHISCL_00342 (Alcohol dehydrogenase)
Pyruvate decarboxylase/indolepyruvate decarboxylase-like, and Acetaldehyde catabolic process: PHISCL_11295 (Aldehyde dehydrogenase); PHISCL_09266 (Alcohol dehydrogenase); PHISCL_07232 (Alcohol dehydrogenase); PHISCL_05952 (Pyruvate decarboxylase); PHISCL_06218 (Pyruvate decarboxylase)
Mixed, incl. Small GTPase mediated signal transduction, and Rho GTPase activation protein: PHISCL_10565 (PB1 domain-containing protein); PHISCL_10740 (GTPase-activating protein); PHISCL_09746 (PB1 domain-containing protein); PHISCL_09479 (Leucine Rich Repeat Protein); PHISCL_09367 (GTPase-activating protein); PHISCL_09747 (DH domain-containing protein); PHISCL_10189 (GTP-binding protein RHO2); PHISCL_08816 (Uncharacterized protein); PHISCL_08350 (Protein kinase domain-containing protein); PHISCL_07866 (Arylsulfotransferase ASST); PHISCL_07808 (Uncharacterized protein); PHISCL_07920 (Uncharacterized protein); PHISCL_06583 (Uncharacterized protein); PHISCL_06098 (Uncharacterized protein); PHISCL_05936 (Uncharacterized protein); PHISCL_10978 (WAPL domain-containing protein); PHISCL_09618 (Uncharacterized protein); PHISCL_05637 (GTP-binding protein); PHISCL_11272 (Cell division control protein); PHISCL_05122 (STYKc); PHISCL_05563 (GTPase Activating Protein); PHISCL_06350 (GTPase-activating protein); PHISCL_08367 (Non-specific serine/threonine protein kinase); PHISCL_09750 (GTP-binding protein rho3); PHISCL_09005 (Ras-like protein); PHISCL_03966 (GTP-binding Protein); PHISCL_04201 (Inhibitor); PHISCL_04117 (Ras guanine-nucleotide exchange protein); PHISCL_03767 (Uncharacterized protein); PHISCL_02659 (Nucleotide exchange factor); PHISCL_08675 (Ras-related protein); PHISCL_07618 (RhoGAP); PHISCL_02824 (Uncharacterized protein); PHISCL_07384 (14-3-3 protein); PHISCL_02864 (Rho-like small GTPase); PHISCL_01906 (GTPase-activating protein); PHISCL_01735 (Uncharacterized protein); PHISCL_03169 (ADP-ribosylation factor family protein); PHISCL_00259 (Protein kinase activator); PHISCL_01646 (Non-specific serine/threonine protein kinase); PHISCL_01076 (14-3-3 protein); PHISCL_02819 (RhoGAP); PHISCL_01106 (GTPase-activating protein); PHISCL_01144 (ELMO CED-12 family protein); PHISCL_00672 (Uncharacterized protein)
Iron-type alcohol dehydrogenase-like, and Alcohol dehydrogenase activity, zinc-dependent: PHISCL_09058 (Transcription factor); PHISCL_06328 (Maleylacetate reductase); PHISCL_09059 (Sulfonate biosynthesis enzyme); PHISCL_02128 (Peroxin 20); PHISCL_00022 (Alcohol dehydrogenase); PHISCL_01380 (Alcohol dehydrogenase)
Mixed, incl. Small GTPase mediated signal transduction, and RAC1 GTPase cycle: PHISCL_10565 (PB1 domain-containing protein); PHISCL_10740 (GTPase-activating protein); PHISCL_09746 (PB1 domain-containing protein); PHISCL_09479 (Leucine Rich Repeat Protein); PHISCL_09367 (GTPase-activating protein); PHISCL_09747 (DH domain-containing protein); PHISCL_10189 (GTP-binding protein RHO2); PHISCL_07808 (Uncharacterized protein); PHISCL_07920 (Uncharacterized protein); PHISCL_06583 (Uncharacterized protein); PHISCL_06098 (Uncharacterized protein); PHISCL_05936 (Uncharacterized protein); PHISCL_10978 (WAPL domain-containing protein); PHISCL_09618 (Uncharacterized protein); PHISCL_05637 (GTP-binding protein); PHISCL_11272 (Cell division control protein); PHISCL_05122 (STYKc); PHISCL_05563 (GTPase Activating Protein); PHISCL_06350 (GTPase-activating protein); PHISCL_08367 (Non-specific serine/threonine protein kinase); PHISCL_09750 (GTP-binding protein rho3); PHISCL_09005 (Ras-like protein); PHISCL_03966 (GTP-binding Protein); PHISCL_04201 (Inhibitor); PHISCL_04117 (Ras guanine-nucleotide exchange protein); PHISCL_03767 (Uncharacterized protein); PHISCL_02659 (Nucleotide exchange factor); PHISCL_08675 (Ras-related protein); PHISCL_07618 (RhoGAP); PHISCL_02824 (Uncharacterized protein); PHISCL_07384 (14-3-3 protein); PHISCL_02864 (Rho-like small GTPase); PHISCL_01906 (GTPase-activating protein); PHISCL_01735 (Uncharacterized protein); PHISCL_00259 (Protein kinase activator); PHISCL_01646 (Non-specific serine/threonine protein kinase); PHISCL_01076 (14-3-3 protein); PHISCL_02819 (RhoGAP)
Mixed, incl. RHOF GTPase cycle, and RAC1 GTPase cycle: PHISCL_10565 (PB1 domain-containing protein); PHISCL_10740 (GTPase-activating protein); PHISCL_09746 (PB1 domain-containing protein); PHISCL_09367 (GTPase-activating protein); PHISCL_09747 (DH domain-containing protein); PHISCL_10189 (GTP-binding protein RHO2); PHISCL_07808 (Uncharacterized protein); PHISCL_06583 (Uncharacterized protein); PHISCL_06098 (Uncharacterized protein); PHISCL_05936 (Uncharacterized protein); PHISCL_10978 (WAPL domain-containing protein); PHISCL_09618 (Uncharacterized protein); PHISCL_05637 (GTP-binding protein); PHISCL_11272 (Cell division control protein); PHISCL_05122 (STYKc); PHISCL_06350 (GTPase-activating protein); PHISCL_09750 (GTP-binding protein rho3); PHISCL_03966 (GTP-binding Protein); PHISCL_04201 (Inhibitor); PHISCL_03767 (Uncharacterized protein); PHISCL_02659 (Nucleotide exchange factor); PHISCL_07618 (RhoGAP); PHISCL_02824 (Uncharacterized protein); PHISCL_02864 (Rho-like small GTPase); PHISCL_01906 (GTPase-activating protein); PHISCL_01735 (Uncharacterized protein); PHISCL_00259 (Protein kinase activator); PHISCL_01646 (Non-specific serine/threonine protein kinase); PHISCL_02819 (RhoGAP)
Mixed, incl. CDC42 GTPase cycle, and Small GTPase Rho: PHISCL_10565 (PB1 domain-containing protein); PHISCL_10740 (GTPase-activating protein); PHISCL_09746 (PB1 domain-containing protein); PHISCL_09367 (GTPase-activating protein); PHISCL_09747 (DH domain-containing protein); PHISCL_05936 (Uncharacterized protein); PHISCL_09618 (Uncharacterized protein); PHISCL_05637 (GTP-binding protein); PHISCL_06350 (GTPase-activating protein); PHISCL_09750 (GTP-binding protein rho3); PHISCL_03966 (GTP-binding Protein); PHISCL_04201 (Inhibitor); PHISCL_03767 (Uncharacterized protein); PHISCL_02659 (Nucleotide exchange factor); PHISCL_07618 (RhoGAP); PHISCL_02824 (Uncharacterized protein); PHISCL_02864 (Rho-like small GTPase); PHISCL_01906 (GTPase-activating protein); PHISCL_01735 (Uncharacterized protein); PHISCL_00259 (Protein kinase activator); PHISCL_01646 (Non-specific serine/threonine protein kinase); PHISCL_02819 (RhoGAP)
Midbody, and Formaldehyde metabolic process: PHISCL_08654 (Transcription factor); PHISCL_10027 (Uncharacterized protein); PHISCL_05727 (S-(hydroxymethyl)glutathione dehydrogenase); PHISCL_05728 (Putative glutathione-dependent formaldehyde-activating enzyme); PHISCL_08606 (S-formylglutathione hydrolase); PHISCL_08074 (Glutathione-dependent formaldehyde-activating enzyme); PHISCL_03398 (DUF636 domain-containing protein); PHISCL_02896 (Uncharacterized protein); PHISCL_01019 (Uncharacterized protein); PHISCL_00251 (Glutathione-dependent formaldehyde-activating enzyme)
RHOF GTPase cycle, and Regulation of protein kinase C signaling: PHISCL_10740 (GTPase-activating protein); PHISCL_09367 (GTPase-activating protein); PHISCL_09618 (Uncharacterized protein); PHISCL_05637 (GTP-binding protein); PHISCL_06350 (GTPase-activating protein); PHISCL_09750 (GTP-binding protein rho3); PHISCL_03966 (GTP-binding Protein); PHISCL_04201 (Inhibitor); PHISCL_02659 (Nucleotide exchange factor); PHISCL_07618 (RhoGAP); PHISCL_02824 (Uncharacterized protein); PHISCL_02864 (Rho-like small GTPase); PHISCL_01906 (GTPase-activating protein); PHISCL_02819 (RhoGAP)
Formaldehyde metabolic process, and Alcohol dehydrogenase class III: PHISCL_10027 (Uncharacterized protein); PHISCL_05727 (S-(hydroxymethyl)glutathione dehydrogenase); PHISCL_05728 (Putative glutathione-dependent formaldehyde-activating enzyme); PHISCL_08606 (S-formylglutathione hydrolase); PHISCL_03398 (DUF636 domain-containing protein)
Regulation of protein kinase C signaling, and RND2 GTPase cycle: PHISCL_10740 (GTPase-activating protein); PHISCL_09367 (GTPase-activating protein); PHISCL_05637 (GTP-binding protein); PHISCL_03966 (GTP-binding Protein); PHISCL_02659 (Nucleotide exchange factor); PHISCL_02864 (Rho-like small GTPase); PHISCL_01906 (GTPase-activating protein)
Fructose metabolism, and Cinnamyl alcohol dehydrogenase-like: PHISCL_09162 (Fungal_trans domain-containing protein); PHISCL_08604 (Uncharacterized protein); PHISCL_09344 (Uncharacterized protein); PHISCL_07463 (Dehydrogenase); PHISCL_07093 (Aldo-keto reductase); PHISCL_07063 (Sorbitol utilization protein SOU2); PHISCL_07378 (Aldo-keto reductase); PHISCL_06385 (Reductase); PHISCL_05269 (Dehydrogenase); PHISCL_05308 (Aldo/keto reductase family); PHISCL_04917 (Dehydrogenase); PHISCL_05597 (Uncharacterized protein); PHISCL_04856 (Zn(2)-C6 fungal-type domain-containing protein); PHISCL_05250 (PfkB family carbohydrate kinase); PHISCL_04406 (Clr5 domain-containing protein); PHISCL_07737 (PfkB family carbohydrate kinase); PHISCL_07464 (C6 transcription factor); PHISCL_05268 (Sorbitol xylitol dehydrogenase); PHISCL_03375 (Aldo/keto reductase family); PHISCL_03399 (Aldehyde reductase AKR1); PHISCL_02961 (Dihydroxyacetone kinase); PHISCL_03234 (Uncharacterized protein); PHISCL_08768 (Xylose isomerase-like TIM barrel); PHISCL_04141 (GFO_IDH_MocA domain-containing protein); PHISCL_02076 (Reductase); PHISCL_06826 (C6 transcription factor); PHISCL_01430 (Dehydrogenase); PHISCL_06646 (Dehydrogenase); PHISCL_01816 (Alcohol dehydrogenase); PHISCL_02166 (Dehydrogenase); PHISCL_00937 (Uncharacterized protein); PHISCL_00802 (KR domain protein); PHISCL_02064 (Alcohol dehydrogenase); PHISCL_00934 (Aldehyde reductase AKR1); PHISCL_04744 (Alcohol dehydrogenase); PHISCL_02530 (Dehydrogenase); PHISCL_00082 (Alcohol dehydrogenase); PHISCL_03374 (Uncharacterized protein); PHISCL_03886 (Reductase); PHISCL_02448 (Uncharacterized protein)
Formation of xylulose-5-phosphate, and L-xylulose reductase (NADP+) activity: PHISCL_09162 (Fungal_trans domain-containing protein); PHISCL_08604 (Uncharacterized protein); PHISCL_07463 (Dehydrogenase); PHISCL_07063 (Sorbitol utilization protein SOU2); PHISCL_05269 (Dehydrogenase); PHISCL_04917 (Dehydrogenase); PHISCL_05597 (Uncharacterized protein); PHISCL_05250 (PfkB family carbohydrate kinase); PHISCL_04406 (Clr5 domain-containing protein); PHISCL_07737 (PfkB family carbohydrate kinase); PHISCL_07464 (C6 transcription factor); PHISCL_05268 (Sorbitol xylitol dehydrogenase); PHISCL_03234 (Uncharacterized protein); PHISCL_08768 (Xylose isomerase-like TIM barrel); PHISCL_04141 (GFO_IDH_MocA domain-containing protein); PHISCL_02076 (Reductase); PHISCL_06826 (C6 transcription factor); PHISCL_01430 (Dehydrogenase); PHISCL_06646 (Dehydrogenase); PHISCL_02166 (Dehydrogenase); PHISCL_00937 (Uncharacterized protein); PHISCL_00802 (KR domain protein); PHISCL_02064 (Alcohol dehydrogenase); PHISCL_02530 (Dehydrogenase); PHISCL_03886 (Reductase); PHISCL_02448 (Uncharacterized protein)
L-arabinitol 4-dehydrogenase activity, and L-xylulose reductase (NADP+) activity: PHISCL_07463 (Dehydrogenase); PHISCL_07063 (Sorbitol utilization protein SOU2); PHISCL_05269 (Dehydrogenase); PHISCL_04917 (Dehydrogenase); PHISCL_05597 (Uncharacterized protein); PHISCL_04406 (Clr5 domain-containing protein); PHISCL_07737 (PfkB family carbohydrate kinase); PHISCL_05268 (Sorbitol xylitol dehydrogenase); PHISCL_03234 (Uncharacterized protein); PHISCL_02076 (Reductase); PHISCL_06826 (C6 transcription factor); PHISCL_06646 (Dehydrogenase); PHISCL_02166 (Dehydrogenase); PHISCL_00937 (Uncharacterized protein); PHISCL_00802 (KR domain protein); PHISCL_02530 (Dehydrogenase); PHISCL_03886 (Reductase)
L-arabinitol 4-dehydrogenase activity, and L-xylulose reductase (NADP+) activity: PHISCL_07463 (Dehydrogenase); PHISCL_07063 (Sorbitol utilization protein SOU2); PHISCL_04917 (Dehydrogenase); PHISCL_05597 (Uncharacterized protein); PHISCL_05268 (Sorbitol xylitol dehydrogenase); PHISCL_02076 (Reductase); PHISCL_06646 (Dehydrogenase); PHISCL_02166 (Dehydrogenase); PHISCL_00937 (Uncharacterized protein); PHISCL_00802 (KR domain protein); PHISCL_02530 (Dehydrogenase); PHISCL_03886 (Reductase)
Sorbitol dehydrogenase-like, and L-xylulose reductase (NADP+) activity: PHISCL_07063 (Sorbitol utilization protein SOU2); PHISCL_05268 (Sorbitol xylitol dehydrogenase); PHISCL_02076 (Reductase); PHISCL_06646 (Dehydrogenase); PHISCL_00937 (Uncharacterized protein); PHISCL_00802 (KR domain protein); PHISCL_02530 (Dehydrogenase)
L-arabinitol 4-dehydrogenase activity, and Mannitol dehydrogenase: PHISCL_07463 (Dehydrogenase); PHISCL_04917 (Dehydrogenase); PHISCL_05597 (Uncharacterized protein); PHISCL_02166 (Dehydrogenase); PHISCL_03886 (Reductase)
Mixed, incl. Xylulose metabolic process, and Carbohydrate kinase PfkB: PHISCL_09162 (Fungal_trans domain-containing protein); PHISCL_08604 (Uncharacterized protein); PHISCL_05250 (PfkB family carbohydrate kinase); PHISCL_08768 (Xylose isomerase-like TIM barrel); PHISCL_02448 (Uncharacterized protein)
Alcohol dehydrogenase (NADP+) activity: PHISCL_06385 (Reductase); PHISCL_05308 (Aldo/keto reductase family); PHISCL_03375 (Aldo/keto reductase family); PHISCL_03399 (Aldehyde reductase AKR1); PHISCL_02961 (Dihydroxyacetone kinase); PHISCL_01816 (Alcohol dehydrogenase); PHISCL_00934 (Aldehyde reductase AKR1); PHISCL_04744 (Alcohol dehydrogenase); PHISCL_00082 (Alcohol dehydrogenase); PHISCL_03374 (Uncharacterized protein)
D-xylose:NADP reductase activity: PHISCL_06385 (Reductase); PHISCL_05308 (Aldo/keto reductase family); PHISCL_03399 (Aldehyde reductase AKR1); PHISCL_02961 (Dihydroxyacetone kinase); PHISCL_03374 (Uncharacterized protein)
Cinnamyl alcohol dehydrogenase-like, and D-xylose:NADP reductase activity: PHISCL_03375 (Aldo/keto reductase family); PHISCL_01816 (Alcohol dehydrogenase); PHISCL_00934 (Aldehyde reductase AKR1); PHISCL_04744 (Alcohol dehydrogenase); PHISCL_00082 (Alcohol dehydrogenase)
Mixed, incl. Glycosaminoglycan degradation, and Lysosomal oligosaccharide catabolism: PHISCL_11044 (Sulfatase domain protein); PHISCL_11253 (Uncharacterized protein); PHISCL_10087 (Alpha-mannosidase); PHISCL_09561 (MFS sugar transporter); PHISCL_09538 (Hydrolase); PHISCL_09823 (Sulfatase domain protein); PHISCL_09255 (Alpha-galactosidase); PHISCL_08806 (RING-type domain-containing protein); PHISCL_08513 (Uncharacterized protein); PHISCL_07487 (Alpha-galactosidase); PHISCL_07592 (Fungal_trans domain-containing protein); PHISCL_07104 (Uncharacterized protein); PHISCL_06579 (Dioxygenase); PHISCL_06546 (NmrA-like family); PHISCL_09851 (Uncharacterized protein); PHISCL_06577 (Zn(2)-C6 fungal-type domain-containing protein); PHISCL_05943 (Sulfatase); PHISCL_05352 (GAL4); PHISCL_05032 (Uncharacterized protein); PHISCL_05035 (Uncharacterized protein); PHISCL_04624 (Integral membrane protein); PHISCL_04711 (Oxidoreductase); PHISCL_05347 (Reductase); PHISCL_04224 (PNPLA domain-containing protein); PHISCL_09355 (Zn(2)-C6 fungal-type domain-containing protein); PHISCL_07810 (Beta-galactosidase); PHISCL_03385 (Sulfatase); PHISCL_03016 (Uncharacterized protein); PHISCL_04176 (Uncharacterized protein); PHISCL_08251 (Glycoside hydrolase family 2); PHISCL_02853 (Glycosyl hydrolase); PHISCL_01930 (Glycosyl hydrolase family 88); PHISCL_01993 (Arylsulfatase); PHISCL_03386 (Arylsulfatase); PHISCL_05348 (Reductase); PHISCL_01543 (Arylsulfatase); PHISCL_01510 (Uncharacterized protein); PHISCL_00794 (Hydrolase, family 43 protein); PHISCL_02356 (Arylsulfatase); PHISCL_06578 (Dioxygenase); PHISCL_01085 (Beta-galactosidase); PHISCL_06293 (Uncharacterized protein); PHISCL_06234 (Uncharacterized protein); PHISCL_05716 (Amidase family); PHISCL_02979 (Alpha-galactosidase); PHISCL_04359 (Sulfatase domain protein); PHISCL_00668 (Beta-glucuronidase); PHISCL_04874 (Uncharacterized protein); PHISCL_00686 (Sulfatase)
Mixed, incl. Sulfuric ester hydrolase activity, and HS-GAG degradation: PHISCL_11044 (Sulfatase domain protein); PHISCL_09538 (Hydrolase); PHISCL_09823 (Sulfatase domain protein); PHISCL_08513 (Uncharacterized protein); PHISCL_07592 (Fungal_trans domain-containing protein); PHISCL_06579 (Dioxygenase); PHISCL_06546 (NmrA-like family); PHISCL_06577 (Zn(2)-C6 fungal-type domain-containing protein); PHISCL_05943 (Sulfatase); PHISCL_05352 (GAL4); PHISCL_05032 (Uncharacterized protein); PHISCL_05347 (Reductase); PHISCL_04224 (PNPLA domain-containing protein); PHISCL_07810 (Beta-galactosidase); PHISCL_03385 (Sulfatase); PHISCL_08251 (Glycoside hydrolase family 2); PHISCL_02853 (Glycosyl hydrolase); PHISCL_01930 (Glycosyl hydrolase family 88); PHISCL_01993 (Arylsulfatase); PHISCL_03386 (Arylsulfatase); PHISCL_05348 (Reductase); PHISCL_01543 (Arylsulfatase); PHISCL_00794 (Hydrolase, family 43 protein); PHISCL_02356 (Arylsulfatase); PHISCL_06578 (Dioxygenase); PHISCL_06234 (Uncharacterized protein); PHISCL_04359 (Sulfatase domain protein); PHISCL_00668 (Beta-glucuronidase); PHISCL_04874 (Uncharacterized protein); PHISCL_00686 (Sulfatase)
Sulfuric ester hydrolase activity, and HS-GAG degradation: PHISCL_11044 (Sulfatase domain protein); PHISCL_09538 (Hydrolase); PHISCL_09823 (Sulfatase domain protein); PHISCL_08513 (Uncharacterized protein); PHISCL_07592 (Fungal_trans domain-containing protein); PHISCL_06546 (NmrA-like family); PHISCL_05943 (Sulfatase); PHISCL_05032 (Uncharacterized protein); PHISCL_04224 (PNPLA domain-containing protein); PHISCL_07810 (Beta-galactosidase); PHISCL_03385 (Sulfatase); PHISCL_08251 (Glycoside hydrolase family 2); PHISCL_02853 (Glycosyl hydrolase); PHISCL_01930 (Glycosyl hydrolase family 88); PHISCL_01993 (Arylsulfatase); PHISCL_03386 (Arylsulfatase); PHISCL_01543 (Arylsulfatase); PHISCL_00794 (Hydrolase, family 43 protein); PHISCL_02356 (Arylsulfatase); PHISCL_06234 (Uncharacterized protein); PHISCL_04359 (Sulfatase domain protein); PHISCL_00668 (Beta-glucuronidase); PHISCL_00686 (Sulfatase)
Glycosaminoglycan degradation: PHISCL_09538 (Hydrolase); PHISCL_09823 (Sulfatase domain protein); PHISCL_08513 (Uncharacterized protein); PHISCL_07592 (Fungal_trans domain-containing protein); PHISCL_05943 (Sulfatase); PHISCL_07810 (Beta-galactosidase); PHISCL_03385 (Sulfatase); PHISCL_08251 (Glycoside hydrolase family 2); PHISCL_02853 (Glycosyl hydrolase); PHISCL_01930 (Glycosyl hydrolase family 88); PHISCL_01993 (Arylsulfatase); PHISCL_03386 (Arylsulfatase); PHISCL_01543 (Arylsulfatase); PHISCL_06234 (Uncharacterized protein); PHISCL_00668 (Beta-glucuronidase); PHISCL_00686 (Sulfatase)
Sulfuric ester hydrolase activity, and Glycoside hydrolase family 2, catalytic domain: PHISCL_09538 (Hydrolase); PHISCL_09823 (Sulfatase domain protein); PHISCL_08513 (Uncharacterized protein); PHISCL_03385 (Sulfatase); PHISCL_08251 (Glycoside hydrolase family 2); PHISCL_01930 (Glycosyl hydrolase family 88); PHISCL_03386 (Arylsulfatase); PHISCL_01543 (Arylsulfatase); PHISCL_06234 (Uncharacterized protein); PHISCL_00668 (Beta-glucuronidase); PHISCL_00686 (Sulfatase)
Mixed, incl. Arylsulfatase, and Glycosyl Hydrolase Family 88: PHISCL_08513 (Uncharacterized protein); PHISCL_01930 (Glycosyl hydrolase family 88); PHISCL_01543 (Arylsulfatase); PHISCL_06234 (Uncharacterized protein); PHISCL_00668 (Beta-glucuronidase)
RHOF GTPase cycle, and RasGAP C-terminus: PHISCL_09618 (Uncharacterized protein); PHISCL_06350 (GTPase-activating protein); PHISCL_09750 (GTP-binding protein rho3); PHISCL_07618 (RhoGAP); PHISCL_02819 (RhoGAP)
Alpha-galactosidase activity, and Mannosidase Ig/CBM-like domain: PHISCL_09561 (MFS sugar transporter); PHISCL_09255 (Alpha-galactosidase); PHISCL_07487 (Alpha-galactosidase); PHISCL_07104 (Uncharacterized protein); PHISCL_09851 (Uncharacterized protein); PHISCL_05035 (Uncharacterized protein); PHISCL_04624 (Integral membrane protein); PHISCL_03016 (Uncharacterized protein); PHISCL_04176 (Uncharacterized protein); PHISCL_01510 (Uncharacterized protein); PHISCL_01085 (Beta-galactosidase); PHISCL_06293 (Uncharacterized protein); PHISCL_02979 (Alpha-galactosidase)
